Organism: Mycobacterium angelicum. Proteins placed by automatic annotation (unreviewed entries).

Member: 5-amino-6-(D-ribitylamino)uracil--L-tyrosine 4-hydroxyphenyl transferase (EC 2.5.1.147); 7,8-didemethyl-8-hydroxy-5-deazariboflavin synthase (EC 4.3.1.32). Genes: fbiC (BST12_25880, A0A1W9ZBL3)
  5-amino-6-(D-ribitylamino)uracil + L-tyrosine + S-adenosyl-L-methionine = 5-amino-5-(4-hydroxybenzyl)-6-(D-ribitylimino)-5,6-dihydrouracil + 2-iminoacetate + 5'-deoxyadenosine + L-methionine + H(+) [RHEA:55200]
  5-amino-5-(4-hydroxybenzyl)-6-(D-ribitylimino)-5,6-dihydrouracil + S-adenosyl-L-methionine = 7,8-didemethyl-8-hydroxy-5-deazariboflavin + 5'-deoxyadenosine + L-methionine + NH4(+) + H(+) [RHEA:55204]

Pathway: coenzyme F0 biosynthesis (cofactor biosynthesis) in Mycobacterium angelicum.
